Pyrimidine synthesis in Ruminococcaceae bacterium D16
Subsystem of AGORA2 Ruminococcaceae bacterium D16, a genome-scale metabolic model of Ruminococcaceae bacterium D16, version 2.01. It holds 11 reactions and 18 genes.

1. Carbamoyl-Phosphate Synthase (Glutamine-Hydrolysing) (CBPS), EC 6.3.5.5
   2 ATP + L-glutamine + H2O + Bicarbonate => 2 ADP + Carbamoyl phosphate + L-glutamate + 2 H+ + phosphate  (cytosol)
   Genes: 552398.3.1973_4.peg or 552398.3.1974_1.peg

2. aspartate carbamoyltransferase (ASPCT), EC 2.1.3.2
   L-aspartate + Carbamoyl phosphate => N-Carbamoyl-L-aspartate + H+ + phosphate  (cytosol)
   Genes: 552398.3.164_5.peg

3. Dihydroorotase (DHORTS), EC 3.5.2.3
   (S)-dihydroorotate + H2O <=> N-Carbamoyl-L-aspartate + H+  (cytosol)
   Genes: 552398.3.333_6.peg

4. CTP Synthase (Glutamine) (CTPS2), EC 6.3.4.2
   ATP + L-glutamine + H2O + UTP => ADP + CTP + L-glutamate + 2 H+ + phosphate  (cytosol)
   Genes: 552398.3.474_19.peg

5. (S)-Dihydroorotateoxygen oxidoreductase (DHORDi), EC 1.3.3.1
   (S)-dihydroorotate + O2 => Hydrogen peroxide + Orotate  (cytosol)
   Genes: 552398.3.peg.328 and 552398.3.peg.329

6. Orotidine-5-phosphate pyrophosphate phosphoribosyltransferase (OROTPT), EC 2.4.2.10
   Orotate + 5-Phospho-alpha-D-ribose 1-diphosphate => Orotidine 5-phosphate + Diphosphate  (cytosol)
   Genes: 552398.3.1862_13.peg

7. Orotidine-5-Phosphate Decarboxylase (OMPDC), EC 4.1.1.23
   H+ + Orotidine 5-phosphate => CO2 + UMP  (cytosol)
   Genes: 552398.3.332_14.peg

8. Uridine Kinase (ATP:Uridine) (URIK1), EC 2.7.1.213, 2.7.1.48
   ATP + Uridine => ADP + H+ + UMP  (cytosol)
   Genes: 552398.3.peg.1347 or 552398.3.peg.297

9. uridine kinase (GTP:Uridine) (URIK2), EC 2.7.1.48
   GTP + Uridine => GDP + H+ + UMP  (cytosol)
   Genes: 552398.3.peg.1347 or 552398.3.peg.297

10. uridine kinase (ITP:Uridine) (URIK3), EC 2.7.1.48
   ITP(3-) + Uridine => H+ + IDP(3-) + UMP  (cytosol)
   Genes: 552398.3.peg.1347 or 552398.3.peg.297

11. yUMP synthetase (YUMPS), EC 4.2.1.70
   alpha-D-Ribose 5-phosphate + uracil <=> H2O + Pseudouridine 5-phosphate  (cytosol)
   Genes: (552398.3.peg.1265 and 552398.3.peg.134 and 552398.3.peg.1652 and 552398.3.peg.2564 and 552398.3.peg.366 and 552398.3.peg.730) or (552398.3.peg.134 and 552398.3.peg.2266 and 552398.3.peg.366 and 552398.3.peg.730)